# Insyn2a
Organism: Mus musculus (translated from human by orthology)
Evidence: text mining, prediction, high-throughput screens or automatic expansion of pathway diagrams; not curated as such by hand
Identifier: E9PZW7

Text-mined or predicted regulation:
1. Transcription factors without a cited paper, each regulates transcription of Insyn2a: Esr1, Prdm14, Tfap2c [PAZAR, DoRothEA confidence D]; Mbd2 [HOCOMOCO, ReMap, DoRothEA confidence C]